A KEGG organism pathway
Organism: Sphaerochaeta globosa (Prokaryotes > Bacteria > Spirochaetota > Sphaerochaeta)
Genes are placed on KEGG's reference pathway by orthology. The organism may not use every step.

[Reactions]
  (Z)-But-2-ene-1,2,3-tricarboxylate <=> (2S,3R)-3-Hydroxybutane-1,2,3-tricarboxylate. (2S,3R)-3-Hydroxybutane-1,2,3-tricarboxylate <=> (Z)-But-2-ene-1,2,3-tricarboxylate + H2O (R04425, EC 4.2.1.99). Catalysed by aconitate hydratase A / 2-methylisocitrate dehydratase: SpiBuddy_1191.
  Propanoyl phosphate <=> Propanoyl-CoA. Propanoyl-CoA + Orthophosphate <=> Propanoyl phosphate + CoA (R00921, EC 2.3.1.8). Catalysed by phosphate acetyltransferase: SpiBuddy_1988.
  2-Oxobutanoate <=> Propanoyl-CoA. 2-Oxobutanoate + CoA <=> Propanoyl-CoA + Formate (R06987, EC 2.3.1.54). Catalysed by formate C-acetyltransferase: SpiBuddy_1066.
  Thiamin diphosphate + 2-Oxobutanoate => 2-(alpha-Hydroxypropyl)thiamine diphosphate. 2-Oxobutanoate + Thiamin diphosphate <=> 2-(alpha-Hydroxypropyl)thiamine diphosphate + CO2 (R10996, EC 1.2.4.4). Catalysed by 2-oxoisovalerate dehydrogenase E1 component: SpiBuddy_0661, SpiBuddy_2224.
  2-(alpha-Hydroxypropyl)thiamine diphosphate + Enzyme N6-(lipoyl)lysine <=> Enzyme N6-(S-propyldihydrolipoyl)lysine + Thiamin diphosphate (R10997, EC 1.2.4.4). Catalysed by 2-oxoisovalerate dehydrogenase E1 component: SpiBuddy_0661, SpiBuddy_2224.
  Enzyme N6-(dihydrolipoyl)lysine => Enzyme N6-(lipoyl)lysine. Enzyme N6-(dihydrolipoyl)lysine + NAD+ <=> Enzyme N6-(lipoyl)lysine + NADH + H+ (R07618, EC 1.8.1.4). Catalysed by dihydrolipoyl dehydrogenase: SpiBuddy_2225, SpiBuddy_2476.
  Propanoate <=> Propanoyl phosphate. ATP + Propanoate <=> ADP + Propanoyl phosphate (R01353, EC 2.7.2.1). Catalysed by acetate kinase: SpiBuddy_1669.
  Acetyl-CoA => Malonyl-CoA. ATP + Acetyl-CoA + HCO3- <=> ADP + Orthophosphate + Malonyl-CoA (R00742, EC 6.4.1.2). Catalysed by acetyl-CoA carboxylase, biotin carboxylase subunit: SpiBuddy_0474; acetyl-CoA carboxylase carboxyl transferase subunit alpha: SpiBuddy_0476; acetyl-CoA carboxylase carboxyl transferase subunit beta: SpiBuddy_0475; acetyl-CoA carboxylase biotin carboxyl carrier protein: SpiBuddy_0473.

The pathway described above: Propanoate metabolism - Sphaerochaeta globosa
KEGG pathway sbu00640
Class: Metabolism > Carbohydrate metabolism
